Organism: Coffea canephora
Source: MapMan bin assignment (PLAZA 5.0)

Genes assigned to this bin (1):
- Cc01_g10910

MapMan bin: Multi-process regulation > Rop-GTPase regulatory system > GTPase interactive protein kinase (NCRK)
Identifier: 27.4.6
Parent bin: Multi-process regulation > Rop-GTPase regulatory system
